MapMan bin: RNA processing > RNA splicing > spliceosome-associated non-snRNP MOS4-associated complex (MAC) > recruitment to spliceosome
Species: Arabidopsis thaliana
Database: MapMan bin assignment (Mercator4 X4, Ensembl Plants 39)
Identifier: 16.4.5.3
Parent bin: RNA processing > RNA splicing > spliceosome-associated non-snRNP MOS4-associated complex (MAC)
Child terms with annotated genes: RNA processing > RNA splicing > spliceosome-associated non-snRNP MOS4-associated complex (MAC) > recruitment to spliceosome > arginine methyltransferase (PRMT5) (1)

RNA processing > RNA splicing > spliceosome-associated non-snRNP MOS4-associated complex (MAC) > recruitment to spliceosome > arginine methyltransferase (PRMT5) (1):
SKB1
